A KEGG organism pathway
Organism: Marinobacterium aestuarii (Prokaryotes > Bacteria > other Gammaproteobacteria > Marinobacterium)
Derived from the reference map by orthology, which does not show that the pathway is active here.

[Reaction sequence 1 (genes listed for only part of it)]
(1) UDP-N-acetyl-alpha-D-glucosamine => UDP-3-O-(3-hydroxytetradecanoyl)-N-acetylglucosamine. (3R)-3-Hydroxytetradecanoyl-[acyl-carrier protein] + UDP-N-acetyl-alpha-D-glucosamine <=> Acyl-carrier protein + UDP-3-O-(3-hydroxytetradecanoyl)-N-acetylglucosamine (R04567, EC 2.3.1.129). Catalysed by UDP-N-acetylglucosamine acyltransferase: A8C75_02945.
(2) UDP-3-O-(3-hydroxytetradecanoyl)-N-acetylglucosamine => UDP-3-O-(3-hydroxytetradecanoyl)-D-glucosamine. UDP-3-O-(3-hydroxytetradecanoyl)-N-acetylglucosamine + H2O <=> UDP-3-O-(3-hydroxytetradecanoyl)-D-glucosamine + Acetate (R04587, EC 3.5.1.108). Catalysed by UDP-3-O-[3-hydroxymyristoyl] N-acetylglucosamine deacetylase: A8C75_05300.
(3) UDP-3-O-(3-hydroxytetradecanoyl)-D-glucosamine => UDP-2,3-bis(3-hydroxytetradecanoyl)glucosamine. UDP-3-O-(3-hydroxytetradecanoyl)-D-glucosamine + (3R)-3-Hydroxytetradecanoyl-[acyl-carrier protein] <=> UDP-2,3-bis(3-hydroxytetradecanoyl)glucosamine + Acyl-carrier protein (R04550, EC 2.3.1.191). Catalysed by UDP-3-O-[3-hydroxymyristoyl] glucosamine N-acyltransferase: A8C75_02935.
(4) UDP-2,3-bis(3-hydroxytetradecanoyl)glucosamine => Lipid X. UDP-2,3-bis(3-hydroxytetradecanoyl)glucosamine + H2O <=> UMP + Lipid X (R04549, EC 3.6.1.54). Catalysed by UDP-2,3-diacylglucosamine hydrolase: A8C75_11300.
(5) UDP-2,3-bis(3-hydroxytetradecanoyl)glucosamine + Lipid X => Lipid A disaccharide. UDP-2,3-bis(3-hydroxytetradecanoyl)glucosamine + Lipid X <=> UDP + Lipid A disaccharide (R04606, EC 2.4.1.182). Catalysed by lipid-A-disaccharide synthase: A8C75_02950.
(6) Lipid A disaccharide => 2,3,2'3'-Tetrakis(3-hydroxytetradecanoyl)-D-glucosaminyl-1,6-beta-D-glucosamine 1,4'-bisphosphate. ATP + Lipid A disaccharide <=> ADP + 2,3,2'3'-Tetrakis(3-hydroxytetradecanoyl)-D-glucosaminyl-1,6-beta-D-glucosamine 1,4'-bisphosphate (R04657, EC 2.7.1.130). Catalysed by tetraacyldisaccharide 4'-kinase: A8C75_08120.
(7) 2,3,2'3'-Tetrakis(3-hydroxytetradecanoyl)-D-glucosaminyl-1,6-beta-D-glucosamine 1,4'-bisphosphate => 3-Deoxy-D-manno-octulosonyl-lipid IV(A). 2,3,2'3'-Tetrakis(3-hydroxytetradecanoyl)-D-glucosaminyl-1,6-beta-D-glucosamine 1,4'-bisphosphate + CMP-3-deoxy-D-manno-octulosonate <=> 3-Deoxy-D-manno-octulosonyl-lipid IV(A) + CMP (R04658, EC 2.4.99.12). Catalysed by 3-deoxy-D-manno-octulosonic-acid transferase: A8C75_01330.
(8) 3-Deoxy-D-manno-octulosonyl-lipid IV(A) => KDO2-lipid IVA. 3-Deoxy-D-manno-octulosonyl-lipid IV(A) + CMP-3-deoxy-D-manno-octulosonate <=> KDO2-lipid IVA + CMP (R05074, EC 2.4.99.13). Catalysed by 3-deoxy-D-manno-octulosonic-acid transferase: A8C75_01330.
(9) KDO2-lipid IVA => Lauroyl-KDO2-lipid IV(A). Dodecanoyl-[acyl-carrier protein] + KDO2-lipid IVA <=> Lauroyl-KDO2-lipid IV(A) + Acyl-carrier protein (R05146, EC 2.3.1.241). Catalysed by Kdo2-lipid IVA lauroyltransferase/acyltransferase: A8C75_00085, A8C75_01320.
(10) Lauroyl-KDO2-lipid IV(A) => KDO2-lipid A. Reaction R05075. No gene is listed for this step.

[Further reactions]
* 1-Dephospho-KDO2-lipid A => 1-PEtN-KDO2-lipid A. Phosphatidylethanolamine + 1-Dephospho-KDO2-lipid A <=> Diacylglycerol + 1-PEtN-KDO2-lipid A (R12202, EC 2.7.8.43). Catalysed by lipid A ethanolaminephosphotransferase: A8C75_07065.
* 4'-Dephosphorylated 1-PEtN-KDO-lipid A => H. pylori KDO-lipid A. 4'-Dephosphorylated 1-PEtN-KDO-lipid A + H2O <=> H. pylori KDO-lipid A + (R)-3-(Tetradecanoyloxy)hexadecanoic acid (R12204, EC 3.1.1.-). Catalysed by lipid A 3-O-deacylase: A8C75_06535.
* KDO2-lipid A => KDO2-lipid A 1-(2-aminoethyl diphosphate). Phosphatidylethanolamine + KDO2-lipid A <=> Diacylglycerol + KDO2-lipid A 1-(2-aminoethyl diphosphate) (R11555, EC 2.7.8.43). Catalysed by lipid A ethanolaminephosphotransferase: A8C75_07065.
* KDO2-lipid A 1-(2-aminoethyl diphosphate) => KDO2-lipid A 1,4'-bis(2-aminoethyl diphosphate). Phosphatidylethanolamine + KDO2-lipid A 1-(2-aminoethyl diphosphate) <=> Diacylglycerol + KDO2-lipid A 1,4'-bis(2-aminoethyl diphosphate) (R11557, EC 2.7.8.43). Catalysed by lipid A ethanolaminephosphotransferase: A8C75_07065.
* KDO2-lipid A => 3'-O-Deacylated KDO2-lipid A. KDO2-lipid A + H2O <=> 3'-O-Deacylated KDO2-lipid A + (R)-3-(Tetradecanoyloxy)tetradecanoic acid (R12196, EC 3.1.1.-). Catalysed by lipid A 3-O-deacylase: A8C75_06535.
* D-Arabinose 5-phosphate => 3-Deoxy-D-manno-octulosonate 8-phosphate. 3-Deoxy-D-manno-octulosonate 8-phosphate + Orthophosphate <=> Phosphoenolpyruvate + D-Arabinose 5-phosphate + H2O (R03254, EC 2.5.1.55). Catalysed by 2-dehydro-3-deoxyphosphooctonate aldolase (KDO 8-P synthase): A8C75_16865.
* 3-Deoxy-D-manno-octulosonate 8-phosphate => 3-Deoxy-D-manno-octulosonate. 3-Deoxy-D-manno-octulosonate 8-phosphate + H2O <=> 3-Deoxy-D-manno-octulosonate + Orthophosphate (R03350, EC 3.1.3.45). Catalysed by 3-deoxy-D-manno-octulosonate 8-phosphate phosphatase (KDO 8-P phosphatase): A8C75_05805.
* 3-Deoxy-D-manno-octulosonate => CMP-3-deoxy-D-manno-octulosonate. CTP + 3-Deoxy-D-manno-octulosonate <=> Diphosphate + CMP-3-deoxy-D-manno-octulosonate (R03351, EC 2.7.7.38). Catalysed by 3-deoxy-manno-octulosonate cytidylyltransferase (CMP-KDO synthetase): A8C75_08130.
* Sedoheptulose 7-phosphate <=> D-glycero-beta-D-manno-Heptose 7-phosphate (R05645, EC 5.3.1.28). Catalysed by D-sedoheptulose 7-phosphate isomerase: A8C75_05200.
* Sedoheptulose 7-phosphate <=> D-glycero-alpha-D-manno-Heptose 7-phosphate (R09769, EC 5.3.1.28). Catalysed by D-sedoheptulose 7-phosphate isomerase: A8C75_05200.
* Octadecanoyl-[acyl-carrier protein] + H. pylori KDO2-lipid IVA <=> Stearoyl-KDO2-lipid IVA + Acyl-carrier protein (R12193, EC 2.3.1.-). Catalysed by Kdo2-lipid IVA lauroyltransferase/acyltransferase: A8C75_00085, A8C75_01320.
* D-Arabinose 5-phosphate <=> D-Ribulose 5-phosphate (R01530, EC 5.3.1.13). Catalysed by arabinose-5-phosphate isomerase: A8C75_05810.
* 3-Deoxy-D-manno-octulosonyl-lipid IV(A) + CMP-3-deoxy-D-manno-octulosonate <=> Di[3-deoxy-D-manno-octulosonyl]-lipid IV(A) + CMP (R06285, EC 2.4.99.13). Catalysed by 3-deoxy-D-manno-octulosonic-acid transferase: A8C75_01330.

The pathway described above: Lipopolysaccharide biosynthesis - Marinobacterium aestuarii
KEGG pathway mars00540
Class: Metabolism > Glycan biosynthesis and metabolism
